A KEGG organism pathway
Organism: Borrelia nietonii (Prokaryotes > Bacteria > Spirochaetota > Borrelia)
Genes are placed on KEGG's reference pathway by orthology. The organism may not use every step.

## Reactions
Glutathione => Glutathione disulfide. Hydrogen peroxide + 2 Glutathione <=> Glutathione disulfide + 2 H2O (R00274, EC 1.11.1.9). Catalysed by glutathione peroxidase: bhYOR_000520.
Cys-Gly => Glycine + L-Cysteine. Cys-Gly + H2O <=> L-Cysteine + Glycine (R00899, EC 3.4.13.-). Catalysed by dipeptidase D: pepD (bhYOR_000607).
R-S-Cysteinylglycine => S-Substituted L-cysteine + Glycine. R-S-Cysteinylglycine + H2O <=> S-Substituted L-cysteine + Glycine (R04951, EC 3.4.13.-). Catalysed by dipeptidase D: pepD.
NADP+ => NADPH. 6-Phospho-D-gluconate + NADP+ <=> D-Ribulose 5-phosphate + CO2 + NADPH + H+ (R01528, EC 1.1.1.44). Catalysed by 6-phosphogluconate dehydrogenase: gnd (bhYOR_000562).
NADP+ => NADPH. beta-D-Glucose 6-phosphate + NADP+ <=> D-Glucono-1,5-lactone 6-phosphate + NADPH + H+ (R02736, EC 1.1.1.363, 1.1.1.49). Catalysed by glucose-6-phosphate 1-dehydrogenase: bhYOR_000641.

Name of this pathway: Glutathione metabolism - Borrelia nietonii
KEGG pathway bny00480
Class: Metabolism > Metabolism of other amino acids
